Organism: Aeromonas simiae. Proteins placed by automatic annotation (unreviewed entries).

Sub-pathway: formate from pyruvate
Step 1 of 1: formate C-acetyltransferase (EC 2.3.1.54). Genes: pflB (FE240_06410, A0A5J6WT96)
  formate + acetyl-CoA = pyruvate + CoA [RHEA:11844]

Pathway: pyruvate fermentation (fermentation) in Aeromonas simiae.
